EMBL GEMs Micromonospora rifamycinica DSM 44983: Aromatic Compounds Degradation, B Ketoadipate pathway
Organism: Micromonospora rifamycinica DSM 44983
7 reactions and 8 genes.
The model file names no subsystems; reactions are grouped by the subsystem or pathway that their identifiers have in BiGG, VMH, KEGG or MetaCyc, so a group may be only a fragment of its pathway.

1. 4 hydroxybenzoate NADPHoxygen oxidoreductase  3 hydroxylating, EC 1.14.13.33
   4-Hydroxybenzoate + H+ + NADPH + O2 -> H2O + NADP+ + 3,4-Dihydroxybenzoate  (cytosol)
   Genes: WP_067313922.1

2. Protocatechuate 3 4 dioxygenase, EC 1.13.11.3
   O2 + 3,4-Dihydroxybenzoate -> 2 H+ + Cis,cis-Butadiene-1,2,4-tricarboxylate  (cytosol)
   Genes: WP_067313916.1 and WP_067313918.1

3. MUCCY kt, EC 5.5.1.2
   H+ + Cis,cis-Butadiene-1,2,4-tricarboxylate -> 4-Carboxymuconolactone  (cytosol)
   Genes: WP_067313914.1

4. 4CMLCL kt, EC 4.1.1.44
   H+ + 4-Carboxymuconolactone -> CO2 + 5-Oxo-4,5-dihydrofuran-2-acetate  (cytosol)
   Genes: WP_067313908.1

5. 3-oxoadipate enol-lactone hydrolase, EC 3.1.1.24
   H2O + 5-Oxo-4,5-dihydrofuran-2-acetate -> H+ + 3-Oxoadipate  (cytosol)
   Genes: WP_067313909.1

6. 3-oxoadipate CoA-transferase, EC 2.8.3.6
   Succinyl-CoA + 3-Oxoadipate -> 3-Oxoadipyl-CoA + Succinate  (cytosol)

7. Vanillateoxygen oxidoreductase  demethylating, EC 1.14.13.82
   H+ + NADH + O2 + Vanillate -> Formaldehyde + H2O + NAD+ + 3,4-Dihydroxybenzoate  (cytosol)
   Genes: WP_067312197.1 and WP_067312233.1

Genes: WP_067313908.1, WP_067313922.1, WP_067313914.1, WP_067313909.1, WP_067313916.1, WP_067313918.1, WP_067312197.1, WP_067312233.1